Ether lipid metabolism - Streptomyces incarnatus
KEGG pathway sinn00565
Organism: Streptomyces incarnatus (Prokaryotes > Bacteria > Actinomycetota > Streptomyces)
Derived from the reference map by orthology, which does not show that the pathway is active here.
Class: Metabolism > Lipid metabolism

Reactions:
  O-1-Alk-1-enyl-2-acyl-sn-glycero-3-phosphoethanolamine => 1-Alkenyl-2-acylglycerol. O-1-Alk-1-enyl-2-acyl-sn-glycero-3-phosphoethanolamine + H2O <=> 1-Alkenyl-2-acylglycerol + Ethanolamine phosphate (R07381, EC 3.1.4.3). Catalysed by phospholipase C: ABB07_02130, ABB07_05265, ABB07_33055.
  Acylglycerone phosphate => O-Alkylglycerone phosphate. Acylglycerone phosphate + Long-chain alcohol <=> O-Alkylglycerone phosphate + Long-chain acid anion (R04311, EC 2.5.1.26). Catalysed by alkyldihydroxyacetonephosphate synthase: ABB07_01645.
